Organism: Spirodela polyrhiza
Source: SpirodelaCyc enzyme list, placed on PMN pathways by enzyme name (computationally predicted pathway/genome database)

Steps:
1. H+ + 2 pyruvate => (S)-2-acetolactate + CO2 (EC 2.2.1.6)
   enzyme: acetolactate synthase, encoded by SPIPO4G0056300, SPIPO4G0084900
2. (S)-2-acetolactate + NADPH + H+ => (2R)-2,3-dihydroxy-3-methylbutanoate + NADP+ (EC 1.1.1.86)
   enzyme: (2R)-2,3-dihydroxy-3-methylbutanoate:NADP+ oxidoreductase (isomerizing), encoded by SPIPO8G0047300
3. (2R)-2,3-dihydroxy-3-methylbutanoate => 3-methyl-2-oxobutanoate + H2O (EC 4.2.1.9)
   enzyme: 2,3-dihydroxy-isovalerate dehydratase, encoded by SPIPO0G0078700
4. L-glutamate + 3-methyl-2-oxobutanoate <=> L-valine + 2-oxoglutarate (EC 2.6.1.42)
   no enzyme is linked to this step in the database
5. L-threonine => (Z)-2-aminobutenoate + H2O
   enzyme: threonine deaminase, encoded by SPIPO9G0002700
6. (Z)-2-aminobutenoate => 2-iminobutanoate (spontaneous)
7. 2-iminobutanoate + H2O => 2-oxobutanoate + ammonium (EC 3.5.99.10; spontaneous)
   follows step 5
8. H+ + pyruvate + 2-oxobutanoate => (S)-2-aceto-2-hydroxybutanoate + CO2 (EC 2.2.1.6)
   no enzyme is linked to this step in the database
   follows step 5
9. H+ + (S)-2-aceto-2-hydroxybutanoate + NADPH => (R)-2,3-dihydroxy-3-methylpentanoate + NADP+ (EC 1.1.1.86)
   no enzyme is linked to this step in the database
10. (R)-2,3-dihydroxy-3-methylpentanoate => (3S)-3-methyl-2-oxopentanoate + H2O (EC 4.2.1.9)
   no enzyme is linked to this step in the database
11. L-glutamate + (3S)-3-methyl-2-oxopentanoate => L-isoleucine + 2-oxoglutarate (EC 2.6.1.42)
   no enzyme is linked to this step in the database

Genes (5): SPIPO4G0056300, SPIPO4G0084900, SPIPO8G0047300, SPIPO0G0078700, SPIPO9G0002700

Pathway name: superpathway of isoleucine and valine biosynthesis

Identifier: ILE-VAL-PWY
Pathway class: Amino acid families
Sub-pathways: L-isoleucine biosynthesis I (from threonine); L-valine biosynthesis
Evidence in the reference record: computational
